Selenocysteinyl-tRNA(Sec) biosynthesis in Haloarcula japonica DSM 6131

Class: Aminoacyl-tRNA biosynthesis. Proteins placed by automatic annotation (unreviewed entries).

Sub-pathway: L-seryl-tRNA(Sec) from L-serine and tRNA(Sec)
Step 1 of 1: serine--tRNA ligase (EC 6.1.1.11). Genes: serS (C444_00757, M0LS10)
  tRNA(Sec) + L-serine + ATP = L-seryl-tRNA(Sec) + AMP + diphosphate + H(+) [RHEA:42580]
  tRNA(Ser) + L-serine + ATP = L-seryl-tRNA(Ser) + AMP + diphosphate + H(+) [RHEA:12292]
